CTP biosynthesis via de novo pathway in Tsuneonella aeria

Class: Pyrimidine metabolism. Proteins placed by automatic annotation (unreviewed entries).

Sub-pathway: UDP from UMP (UMPK route)
Step 1 of 1: UMP kinase (EC 2.7.4.22). Genes: pyrH (GRI40_04180, A0A6I4TB17)
  UMP + ATP = UDP + ADP [RHEA:24400]

Sub-pathway: CTP from UDP
Step 2 of 2: CTP synthase (glutamine hydrolyzing) (EC 6.3.4.2). Genes: pyrG (GRI40_02505, A0A6I4T9U5)
  UTP + L-glutamine + ATP + H2O = CTP + L-glutamate + ADP + phosphate + 2 H(+) [RHEA:26426]
  L-glutamine + H2O = L-glutamate + NH4(+) [RHEA:15889]
  UTP + NH4(+) + ATP = CTP + ADP + phosphate + 2 H(+) [RHEA:16597]
